hypoglycin biosynthesis in Scytosiphon promiscuus
Subsystem of 16bestgem Scytosiphon promiscuus MALE, a genome-scale metabolic model of Scytosiphon promiscuus. It holds 3 reactions and 3 genes.

reaction | equation | compartment | EC | gene rule | PMID
RXN-15121 | (2Z)-2-aminobut-2-enoate => 2-iminobutanoate | cytosol | - | - | -
RXN-15123 | 2-iminobutanoate + H2O + H+ => 2-oxobutanoate + ammonium | cytosol | - | (S_promiscuus_M_contig8_18474_1) or (S_promiscuus_M_contig41_12975_1) | -
RXN-9157 | glutathione + hypoglycin A => hypoglycin B + L-cysteinylglycine | cytosol | - | S_promiscuus_M_contig19_4669_1 | -